Organism: Falsigemmobacter intermedius. Proteins placed by automatic annotation (unreviewed entries).

Sub-pathway: (S)-dihydroorotate from bicarbonate
Step 1 of 3: carbamoyl-phosphate synthase (glutamine-hydrolyzing) (EC 6.3.5.5); glutaminase (EC 3.5.1.2). Genes: carA (EP867_10270, A0A3S3U7T9)
  hydrogencarbonate + L-glutamine + 2 ATP + H2O = carbamoyl phosphate + L-glutamate + 2 ADP + phosphate + 2 H(+) [RHEA:18633]
  L-glutamine + H2O = L-glutamate + NH4(+) [RHEA:15889]
Step 1 of 3: carbamoyl-phosphate synthase (glutamine-hydrolyzing) (EC 6.3.5.5); carbamoyl-phosphate synthase (ammonia) (EC 6.3.4.16). Genes: carB (EP867_06625, A0A444MDD5)
  hydrogencarbonate + L-glutamine + 2 ATP + H2O = carbamoyl phosphate + L-glutamate + 2 ADP + phosphate + 2 H(+) [RHEA:18633]
  hydrogencarbonate + NH4(+) + 2 ATP = carbamoyl phosphate + 2 ADP + phosphate + 2 H(+) [RHEA:18029]
Step 2 of 3: aspartate carbamoyltransferase (EC 2.1.3.2). Genes: pyrB (EP867_01060, A0A3S3YLM8)
  carbamoyl phosphate + L-aspartate = N-carbamoyl-L-aspartate + phosphate + H(+) [RHEA:20013]
Step 3 of 3: dihydroorotase (EC 3.5.2.3). Genes: pyrC (EP867_10335, A0A444MBI7)
  (S)-dihydroorotate + H2O = N-carbamoyl-L-aspartate + H(+) [RHEA:24296]

Sub-pathway: orotate from (S)-dihydroorotate (quinone route)
Step 1 of 1: dihydroorotate dehydrogenase (quinone) (EC 1.3.5.2). Genes: EP867_01460 (A0A444MGD6)
  (S)-dihydroorotate + a quinone = orotate + a quinol [RHEA:30187]

Sub-pathway: UMP from orotate
Step 1 of 2: orotate phosphoribosyltransferase (EC 2.4.2.10). Genes: pyrE (EP867_14220, A0A444M9A5)
  orotidine 5'-phosphate + diphosphate = orotate + 5-phospho-alpha-D-ribose 1-diphosphate [RHEA:10380]
Step 2 of 2: orotidine-5'-phosphate decarboxylase (EC 4.1.1.23). Genes: pyrF (EP867_00595, A0A3S3UG49)
  orotidine 5'-phosphate + H(+) = UMP + CO2 [RHEA:11596]

Pathway: UMP biosynthesis via de novo pathway (pyrimidine metabolism) in Falsigemmobacter intermedius.
